Protein neddylation in Smittium megazygosporum

Class: Protein modification. Proteins placed by automatic annotation (unreviewed entries).

Other members. Genes: BB560_004363 (A0A2T9Z9F6)
